Vitamin B2 metabolism in Enhydrobacter aerosaccus ATCC 27094
Subsystem of AGORA2 Enhydrobacter aerosaccus ATCC 27094, a genome-scale metabolic model of Enhydrobacter aerosaccus ATCC 27094, version 2.01. It holds 11 reactions and 9 genes.

reaction | equation | compartment | EC | gene rule | PMID
DB4PS: 3,4-Dihydroxy-2-butanone-4-phosphate synthase | D-ribulose 5-phosphate(2-) => 3,4-dihydroxy-2-butanone 4-phosphate + Formate + H+ | cytosol | 4.1.99.12 | (Enhydrobacter_aerosaccus_ATCC_27094__.RAST.CDS.1585 or Enhydrobacter_aerosaccus_ATCC_27094__.RAST.CDS.5054) and (Enhydrobacter_aerosaccus_ATCC_27094__.RAST.CDS.1585 or Enhydrobacter_aerosaccus_ATCC_27094__.RAST.CDS.5054) | -
RBFSa: riboflavin synthase | 4-(1-D-Ribitylamino)-5-aminouracil + 3,4-dihydroxy-2-butanone 4-phosphate => 6,7-Dimethyl-8-(1-D-ribityl)lumazine + 2 H2O + phosphate | cytosol | 2.5.1.9 | Enhydrobacter_aerosaccus_ATCC_27094__.RAST.CDS.832 or Enhydrobacter_aerosaccus_ATCC_27094__.RAST.CDS.5053 | -
RBFSb: riboflavin synthase | 2 6,7-Dimethyl-8-(1-D-ribityl)lumazine => 4-(1-D-Ribitylamino)-5-aminouracil + Riboflavin | cytosol | 2.5.1.9 | Enhydrobacter_aerosaccus_ATCC_27094__.RAST.CDS.5055 | -
RBFK: Riboflavin Kinase | ATP + Riboflavin => ADP + FMN + H+ | cytosol | 2.7.1.26 | Enhydrobacter_aerosaccus_ATCC_27094__.RAST.CDS.734 and Enhydrobacter_aerosaccus_ATCC_27094__.RAST.CDS.734 | -
FMNAT: FMN Adenylyltransferase | ATP + FMN + H+ => FAD + Diphosphate | cytosol | 2.7.7.2 | Enhydrobacter_aerosaccus_ATCC_27094__.RAST.CDS.734 and Enhydrobacter_aerosaccus_ATCC_27094__.RAST.CDS.734 | -
FERO: Ferroxidase | 4 Fe2+ + 4 H+ + O2 => 4 Fe3+ + 2 H2O | cytosol | 1.16.3.1 | Enhydrobacter_aerosaccus_ATCC_27094__.RAST.CDS.4676 | -
GTPCII: GTP cyclohydrolase II | GTP + 3 H2O => 2,5-Diamino-6-hydroxy-4-(5-phosphoribosylamino)-pyrimidine + Formate + 2 H+ + Diphosphate | cytosol | 3.5.4.25 | Enhydrobacter_aerosaccus_ATCC_27094__.RAST.CDS.5054 or Enhydrobacter_aerosaccus_ATCC_27094__.RAST.CDS.1585 | -
DHPPDA: diaminohydroxyphosphoribosylaminopyrimidine deaminase | 2,5-Diamino-6-hydroxy-4-(5-phosphoribosylamino)-pyrimidine + H2O + H+ => 5-Amino-6-(5-phosphoribosylamino)uracil + Ammonium | cytosol | 3.5.4.26 | Enhydrobacter_aerosaccus_ATCC_27094__.RAST.CDS.5056 and Enhydrobacter_aerosaccus_ATCC_27094__.RAST.CDS.5056 | -
APRAUR: 5-amino-6-(5-phosphoribosylamino)uracil reductase | 5-Amino-6-(5-phosphoribosylamino)uracil + H+ + NADPH => 5-Amino-6-(5-phosphoribitylamino)uracil + NADP+ | cytosol | 1.1.1.193 | Enhydrobacter_aerosaccus_ATCC_27094__.RAST.CDS.5056 | -
PMDPHT: pyrimidine phosphatase | 5-Amino-6-(5-phosphoribitylamino)uracil + H2O => 4-(1-D-Ribitylamino)-5-aminouracil + phosphate | cytosol | 3.1.3.- | - | -
GTPDPK: GTP diphosphokinase | ATP + GTP => AMP + Guanosine 3-diphosphate 5-triphosphate + H+ | cytosol | 2.7.6.5 | Enhydrobacter_aerosaccus_ATCC_27094__.RAST.CDS.4146 | -